phosphatidylserine and phosphatidylethanolamine biosynthesis I

Organism: Zea mays CML228
Source: MaizeGDB_E2P2_CML228 E2P2 pathway table (computationally predicted pathway/genome database)

Reactions in order:
1. a CDP-diacylglycerol + L-serine => CMP + a phosphatidylserine + H+ (EC 2.7.8.8; PHOSPHASERSYN-RXN)
   enzyme: CDP-diacylglycerol--serine O-phosphatidyltransferase, encoded by Zm00022ab127430, Zm00022ab147330, Zm00022ab258420, Zm00022ab300260, Zm00022ab340700, Zm00022ab348780
2. a phosphatidylserine + H+ => a phosphatidylethanolamine + CO2 (EC 4.1.1.65; PHOSPHASERDECARB-RXN)
   enzyme: phosphatidylserine decarboxylase, encoded by Zm00022ab369020

Genes (7): Zm00022ab127430, Zm00022ab147330, Zm00022ab258420, Zm00022ab300260, Zm00022ab340700, Zm00022ab348780, Zm00022ab369020

Identifier: PWY-5669
Pathway class: Phosphatidylethanolamine Biosynthesis; Phosphatidylserine Biosynthesis
Linked pathways: glycerone phosphate -> glycolysis I (from glucose 6-phosphate); a CDP-diacylglycerol -> CDP-diacylglycerol biosynthesis I
Evidence in the reference record: experimental

Summary (from the reference record of this pathway):
Phospholipids are the major structural components of biological membranes in plants, animals, and yeasts. In plants, phospholipids predominate extra-chloroplast membranes including the plasma membrane, mitochondria membrane, endoplasmic reticulum, and microsomal membrane, with phosphatidylcholine and phosphatidylethanolamine being the major constituents. Phospholipids are mostly synthesized in the endoplasmic reticulum membrane. Once synthesized, they are transported to other phospholipid containing membranes. There are at least three different pathways contribute to phosphatidylethanolamine biosynthesis, the decarboxylation pathway (depicted here), the phosphoethanolamine transfer pathway (phosphatidylethanolamine biosynthesis II), and the base (head group) exchange reaction (an L-1-phosphatidylethanolamine + L-serine → a 3-O-sn-phosphatidyl-L-serine + ethanolamine). The phosphoethanolamine transfer pathway (phosphatidylethanolamine biosynthesis II) is believed to be the major pathway in phosphatidylserine biosynthesis.
